Protoheme biosynthesis in Paracoccus methylarcula

Class: Porphyrin-containing compound metabolism. Proteins placed by automatic annotation (unreviewed entries).

Sub-pathway: protoheme from protoporphyrin-IX
Step 1 of 1: protoporphyrin ferrochelatase (EC 4.98.1.1); coproporphyrin ferrochelatase (EC 4.99.1.9). Genes: hemH (A7A09_004215, A0A3R7MAF9)
  heme b + 2 H(+) = protoporphyrin IX + Fe(2+) [RHEA:22584]
  Fe-coproporphyrin III + 2 H(+) = coproporphyrin III + Fe(2+) [RHEA:49572]
